Dimethylallyl diphosphate biosynthesis in Streptomyces melanosporofaciens

Class: Isoprenoid biosynthesis. Proteins placed by automatic annotation (unreviewed entries).

Sub-pathway: dimethylallyl diphosphate from (2E)-4-hydroxy-3-methylbutenyl diphosphate
Step 1 of 1: 4-hydroxy-3-methylbut-2-enyl diphosphate reductase (EC 1.17.7.4). Genes: ispH (SAMN04490356_1068, A0A1H4L0P2), ispH (SAMN04490356_4507, A0A1H4T9Q4)
  isopentenyl diphosphate + 2 oxidized [2Fe-2S]-[ferredoxin] + H2O = (2E)-4-hydroxy-3-methylbut-2-enyl diphosphate + 2 reduced [2Fe-2S]-[ferredoxin] + 2 H(+) [RHEA:24488]
  dimethylallyl diphosphate + 2 oxidized [2Fe-2S]-[ferredoxin] + H2O = (2E)-4-hydroxy-3-methylbut-2-enyl diphosphate + 2 reduced [2Fe-2S]-[ferredoxin] + 2 H(+) [RHEA:24825]

Sub-pathway: dimethylallyl diphosphate from isopentenyl diphosphate
Step 1 of 1: isopentenyl-diphosphate Delta-isomerase (EC 5.3.3.2). Genes: idi (SAMN04490356_5885, A0A1H4W380)
  isopentenyl diphosphate = dimethylallyl diphosphate [RHEA:23284]
